Polyketide sugar unit biosynthesis - Chryseobacterium nepalense
KEGG pathway cnp00523
Organism: Chryseobacterium nepalense (Prokaryotes > Bacteria > Bacteroidota > Chryseobacterium)
Projected from a reference pathway through KEGG orthologs, so not all of it need apply to this organism.
Class: Metabolism > Metabolism of terpenoids and polyketides

dTDP-L-Rha biosynthesis, Glc-1P => dTDP-L-Rha (module M00793, complete in this genome):
1) D-Glucose 1-phosphate => dTDP-glucose. dTTP + D-Glucose 1-phosphate <=> Diphosphate + dTDP-glucose (R02328, EC 2.7.7.24). Catalysed by glucose-1-phosphate thymidylyltransferase: rfbA (M0D58_12785), M0D58_13705.
2) dTDP-glucose => dTDP-4-oxo-6-deoxy-D-glucose. dTDP-glucose <=> dTDP-4-oxo-6-deoxy-D-glucose + H2O (R06513, EC 4.2.1.46). Catalysed by dTDP-glucose 4,6-dehydratase: rfbB (M0D58_12790).
3) dTDP-4-oxo-6-deoxy-D-glucose <=> dTDP-4-dehydro-beta-L-rhamnose (R06514, EC 5.1.3.13). Catalysed by dTDP-4-dehydrorhamnose 3,5-epimerase: rfbC (M0D58_15540).
4) dTDP-4-dehydro-beta-L-rhamnose => dTDP-L-rhamnose. dTDP-L-rhamnose + NADP+ <=> dTDP-4-dehydro-beta-L-rhamnose + NADPH + H+ (R02777, EC 1.1.1.133). Catalysed by dTDP-4-dehydrorhamnose reductase: rfbD (M0D58_09575).

Further reactions:
dTDP-6-deoxy-beta-L-talose <=> dTDP-L-rhamnose (R10279, EC 5.1.3.25). Catalysed by dTDP-L-rhamnose 4-epimerase: M0D58_07025.

Compounds on the reference map, across all species:
D-Glucose 1-phosphate; dTDP-4-dehydro-beta-L-rhamnose; dTDP-glucose; dTDP-6-deoxy-beta-L-talose; dTDP-L-rhamnose; dTDP-4-amino-4,6-dideoxy-D-glucose; dTDP-D-glucuronate; dTDP-3,4-dioxo-2,6-dideoxy-D-glucose; dTDP-D-fucose; dTDP-4-dimethylamino-4,6-dideoxy-5-C-methyl-D-allose; dTDP-4-oxo-5-C-methyl-L-rhamnose; dTDP-4-amino-4,6-dideoxy-5-C-methyl-D-allose; dTDP-4-oxo-6-deoxy-D-glucose; dTDP-3-oxo-6-deoxy-D-glucose; dTDP-3-oxo-4,6-dideoxy-D-glucose; dTDP-3-amino-3,4,6-trideoxy-D-glucose; dTDP-D-desosamine; dTDP-6-deoxy-D-allose; dTDP-3-methyl-4-oxo-2,6-dideoxy-L-allose; dTDP-L-mycarose; Maltol; dTDP-L-megosamine; dTDP-L-olivose; dTDP-L-oleandrose; dTDP-4-oxo-2,6-dideoxy-D-glucose; dTDP-3-amino-3,6-dideoxy-D-glucose; dTDP-4-oxo-6-deoxy-D-allose; dTDP-4-oxo-2,6-dideoxy-L-mannose; dTDP-4-oxo-2,6-dideoxy-D-allose; dTDP-D-mycaminose; dTDP-3-amino-2,3,6-trideoxy-4-keto-D-glucose; dTDP-5-dimethyl-L-lyxose; dTDP-3-oxo-2,6-dideoxy-D-glucose; dTDP-2,6-dideoxy-D-kanosamine; dTDP-D-angolosamine; dTDP-4-oxo-2,3,6-trideoxy-D-glucose; dTDP-4-amino-2,3,4,6-tetradeoxy-D-glucose; dTDP-D-forosamine; dTDP-3-methyl-4-oxo-2,6-dideoxy-D-glucose; dTDP-3-amino-3,6-dideoxy-alpha-D-galactopyranose; dTDP-3-dimethylamino-3,6-dideoxy-alpha-D-galactopyranose; dTDP-3-dehydro-6-deoxy-alpha-D-galactopyranose; dTDP-3-acetamido-3,6-dideoxy-alpha-D-galactopyranose; dTDP-alpha-D-fucofuranose; dTDP-3-O-methyl-4-oxo-2,6-dideoxy-L-mannose; dTDP-3-N,N-dimethylamino-2,3,6-trideoxy-4-keto-D-glucose; dTDP-3-N,N-dimethylamino-4-oxo-2,3,6-trideoxy-L-allose; dTDP-4-hydroxyamino-4,6-dideoxy-alpha-D-glucose; dTDP-4-deoxy-4-thio-alpha-D-digitoxose; dTDP-3-O-methyl-beta-L-rhamnose; dTDP-4-oxo-alpha-D-xylose; dTDP-4-oxo-2-deoxy-alpha-D-pentos-2-ene; dTDP-4-oxo-2-deoxy-beta-L-xylose; dTDP-4-amino-2,4-dideoxy-beta-L-xylose; dTDP-4-methylamino-2,4-dideoxy-beta-L-xylose; dTDP-4-ethylamino-3-O-methyl-2,4-dideoxy-L-threo-pentopyranose; dTDP-3-methyl-4-oxo-alpha-D-ribopyranose; dTDP-madurosamine

Modules complete in this genome:
dTDP-L-Rha biosynthesis, Glc-1P => dTDP-L-Rha (M00793)

Related pathways:
Novobiocin biosynthesis; Amino sugar and nucleotide sugar metabolism; Streptomycin biosynthesis
